# 676731096 targets

Organism: Sisymbrium irio
Source: PlantRegMap
Method: promoter motif matches that lie in conserved elements or pass the FunTFBS conservation filter

Targets with a functional binding site (FunTFBS) (29):
676710862, 676717874, 676717882, 676719324, 676722582, 676726806, 676733302, 676735150, 676738396, 676742140, 676746634, 676749310, 676749754, 676751394, 676752458, 676753992, 676756392, 676757922, 676758368, 676762622, 676762706, 676762708, 676778482, 676781562, 676785286,
676789568, 676790818, 676792528, 676794346

Targets with a motif in a conserved element (170):
676708448, 676708582, 676709864, 676710042, 676710098, 676710462, 676710840, 676711266, 676716506, 676716704, 676716832, 676717998, 676718312, 676719094, 676719128, 676719318, 676719552, 676720492, 676720604, 676721278, 676721288, 676721404, 676721608, 676721854, 676721938,
676722168, 676723062, 676723188, 676723216, 676723718, 676724416, 676725378, 676725674, 676725968, 676726094, 676726300, 676726362, 676726514, 676726702, 676727194, 676727886, 676727898, 676730034, 676730770, 676730922, 676731222, 676731448, 676731856, 676732962, 676733624,
676734082, 676734084, 676734382, 676734646, 676735068, 676735128, 676735148, 676735688, 676735742, 676735810, 676737274, 676737388, 676738434, 676738792, 676739492, 676740146, 676742382, 676742532, 676742586, 676742762, 676743060, 676743096, 676743630, 676744178, 676744358,
676744698, 676744838, 676745260, 676745732, 676746048, 676746580, 676747568, 676747664, 676747914, 676749094, 676749108, 676749376, 676749856, 676751920, 676752460, 676752572, 676752668, 676752708, 676753204, 676754284, 676754936, 676755414, 676755608, 676755690, 676756244,
676756734, 676756784, 676756786, 676757400, 676758286, 676758414, 676758426, 676758560, 676759302, 676759524, 676759544, 676759808, 676760596, 676761332, 676761334, 676761572, 676761930, 676763282, 676764048, 676764460, 676765046, 676765426, 676765756, 676766466, 676766820,
676767492, 676767494, 676771400, 676771768, 676771890, 676772226, 676772298, 676773386, 676773516, 676773836, 676774008, 676774118, 676774364, 676774460, 676774638, 676775172, 676775616, 676776556, 676776596, 676777990, 676779388, 676780126, 676780174, 676780762, 676780832,
676781030, 676781468, 676781552, 676781664, 676781930, 676782538, 676783066, 676783596, 676784162, 676785586, 676786248, 676788430, 676789474, 676789620, 676790728, 676790998, 676792684, 676793256, 676794002, 676794284
